One subsystem of AGORA2 Staphylococcus epidermidis NIHLM039, a genome-scale metabolic model of Staphylococcus epidermidis NIHLM039, version 2.01: 4 reactions and 5 genes.

1. Dimethylallyltranstransferase, EC 2.5.1.1
   Dimethylallyl diphosphate + Isopentenyl diphosphate → Geranyl diphosphate + Diphosphate  (cytosol)
   Genes: unknown gene and (HMPREF9985_RS08405 or HMPREF9985_RS11455) and unknown genes

2. Geranyltranstransferase, EC 2.5.1.10
   Geranyl diphosphate + Isopentenyl diphosphate → Farnesyl diphosphate + Diphosphate  (cytosol)
   Genes: (unknown gene and (HMPREF9985_RS11455 or HMPREF9985_RS08405) and unknown genes or (HMPREF9985_RS08405 or HMPREF9985_RS11455)

3. Farnesyltranstransferase, EC 2.5.1.29
   Farnesyl diphosphate + Isopentenyl diphosphate → 2-trans,6-trans,10-trans-geranylgeranyl diphosphate(3-) + Diphosphate  (cytosol)
   Genes: HMPREF9985_RS08200 or HMPREF9985_RS08210

4. Farnesyltranstransferase (Trans, Trans, Cis-Geranylgeranyl Diphosphate-Generating), EC 2.5.1.-
   Farnesyl diphosphate + Isopentenyl diphosphate → Diphosphate + trans,trans,cis-Geranylgeranyl diphosphate  (cytosol)
   Genes: HMPREF9985_RS07160

Subsystem: Cholesterol metabolism